A KEGG organism pathway
Organism: Legionella sp. PC997 (Prokaryotes > Bacteria > other Gammaproteobacteria > Legionella)
Projected from a reference pathway through KEGG orthologs, so not all of it need apply to this organism.
Only part of this genome's gene assignments is listed here.

Reactions
  D-Glyceraldehyde 3-phosphate + Glycerone phosphate => D-Fructose 1,6-bisphosphate. D-Fructose 1,6-bisphosphate <=> Glycerone phosphate + D-Glyceraldehyde 3-phosphate (R01068, EC 4.1.2.13). Catalysed by fructose-bisphosphate aldolase, class I: HBNCFIEN_02602.
  D-Erythrose 4-phosphate + Glycerone phosphate => Sedoheptulose 1,7-bisphosphate. Sedoheptulose 1,7-bisphosphate <=> Glycerone phosphate + D-Erythrose 4-phosphate (R01829, EC 4.1.2.13). Catalysed by fructose-bisphosphate aldolase, class I: HBNCFIEN_02602.
  (S)-Malate <=> Pyruvate + CO2. (S)-Malate + NADP+ <=> Pyruvate + CO2 + NADPH + H+ (R00216, EC 1.1.1.40). Catalysed by malate dehydrogenase (oxaloacetate-decarboxylating)(NADP+): HBNCFIEN_02457.

This pathway is Carbon fixation in photosynthetic organisms - Legionella sp. PC997.
KEGG pathway legi00710
Class: Metabolism > Energy metabolism
